Pathway: Carbon fixation in photosynthetic organisms - Fervidobacterium pennivorans
KEGG pathway fpe00710
Organism: Fervidobacterium pennivorans (Prokaryotes > Bacteria > Thermotogota > Fervidobacterium)
Projected from a reference pathway through KEGG orthologs, so not all of it need apply to this organism.
Class: Metabolism > Energy metabolism

## Reductive pentose phosphate cycle (Calvin cycle) (module M00165, partly present)
1. CO2 + D-Ribulose 1,5-bisphosphate => 3-Phospho-D-glycerate. Reaction R00024. No gene is listed for this step.
2. 3-Phospho-D-glycerate => 3-Phospho-D-glyceroyl phosphate. ATP + 3-Phospho-D-glycerate <=> ADP + 3-Phospho-D-glyceroyl phosphate (R01512, EC 2.7.2.3). Catalysed by phosphoglycerate kinase: Ferpe_0276.
3. 3-Phospho-D-glyceroyl phosphate => D-Glyceraldehyde 3-phosphate. D-Glyceraldehyde 3-phosphate + Orthophosphate + NAD+ <=> 3-Phospho-D-glyceroyl phosphate + NADH + H+ (R01061, EC 1.2.1.12). Catalysed by glyceraldehyde 3-phosphate dehydrogenase (phosphorylating): Ferpe_0274.
4. D-Glyceraldehyde 3-phosphate <=> Glycerone phosphate (R01015, EC 5.3.1.1). Catalysed by triosephosphate isomerase (TIM): Ferpe_0277.
5. D-Glyceraldehyde 3-phosphate + Glycerone phosphate => D-Fructose 1,6-bisphosphate. D-Fructose 1,6-bisphosphate <=> Glycerone phosphate + D-Glyceraldehyde 3-phosphate (R01068, EC 4.1.2.13). Catalysed by fructose-bisphosphate aldolase, class II: Ferpe_0489.
6. D-Fructose 1,6-bisphosphate => D-Fructose 6-phosphate. D-Fructose 1,6-bisphosphate + H2O <=> D-Fructose 6-phosphate + Orthophosphate (R00762, EC 3.1.3.11). Catalysed by fructose-1,6-bisphosphatase II: Ferpe_1596.
7. D-Fructose 6-phosphate + D-Glyceraldehyde 3-phosphate <=> D-Erythrose 4-phosphate + D-Xylulose 5-phosphate (R01067, EC 2.2.1.1). Catalysed by transketolase: Ferpe_1232, Ferpe_1960.
8. D-Erythrose 4-phosphate + Glycerone phosphate => Sedoheptulose 1,7-bisphosphate. Sedoheptulose 1,7-bisphosphate <=> Glycerone phosphate + D-Erythrose 4-phosphate (R01829, EC 4.1.2.13). Catalysed by fructose-bisphosphate aldolase, class II: Ferpe_0489.
9. From the product of step 7: D-Erythrose 4-phosphate + D-Fructose 6-phosphate => Sedoheptulose 7-phosphate + D-Glyceraldehyde 3-phosphate. Sedoheptulose 7-phosphate + D-Glyceraldehyde 3-phosphate <=> D-Erythrose 4-phosphate + D-Fructose 6-phosphate (R08575, EC 2.2.1.2). Catalysed by transaldolase: Ferpe_1889.
10. From the product of step 8: Sedoheptulose 1,7-bisphosphate => Sedoheptulose 7-phosphate. Reaction R01845. No gene is listed for this step.
11. Sedoheptulose 7-phosphate + D-Glyceraldehyde 3-phosphate <=> D-Ribose 5-phosphate + D-Xylulose 5-phosphate (R01641, EC 2.2.1.1). Catalysed by transketolase: Ferpe_1232, Ferpe_1960.
12. D-Ribose 5-phosphate <=> D-Ribulose 5-phosphate (R01056, EC 5.3.1.6). Catalysed by ribose 5-phosphate isomerase B: Ferpe_1229.
13. From the product of step 11: D-Xylulose 5-phosphate => D-Ribulose 5-phosphate. D-Ribulose 5-phosphate <=> D-Xylulose 5-phosphate (R01529, EC 5.1.3.1). Catalysed by ribulose-phosphate 3-epimerase: Ferpe_1095.
14. D-Ribulose 5-phosphate => D-Ribulose 1,5-bisphosphate. Reaction R01523. No gene is listed for this step.

## Further reactions
- Pyruvate => Phosphoenolpyruvate. ATP + Pyruvate + Orthophosphate <=> AMP + Phosphoenolpyruvate + Diphosphate (R00206, EC 2.7.9.1). Catalysed by pyruvate, orthophosphate dikinase: Ferpe_0884.
- Oxaloacetate => Phosphoenolpyruvate. ATP + Oxaloacetate <=> ADP + Phosphoenolpyruvate + CO2 (R00341, EC 4.1.1.49). Catalysed by phosphoenolpyruvate carboxykinase (ATP): Ferpe_1804.

## Other genes on the map
- Ferpe_0994: ribose 5-phosphate isomerase
- Ferpe_1233: transketolase, beta subunit [K28644; EC 2.2.1.15]
